Pathway: Methane metabolism - Achromobacter pestifer
KEGG pathway apes00680
Organism: Achromobacter pestifer (Prokaryotes > Bacteria > Betaproteobacteria > Achromobacter)
Derived from the reference map by orthology, which does not show that the pathway is active here.
Class: Metabolism > Energy metabolism

Methane is metabolized principally by methanotrophs and methanogens in the global carbon cycle. Methanotrophs consume methane as the only source of carbon, while methanogens produce methane as a metabolic byproduct. Methylotrophs, which are microorganisms that can obtain energy for growth by oxidizing one-carbon compounds, such as methanol and methane, are situated between methanotrophs and methanogens. Methanogens can obtain energy for growth by converting a limited number of substrates to methane under anaerobic conditions. Three types of methanogenic pathways are known: CO2 to methane, methanol to methane, and acetate to methane. Methanogens use 2-mercaptoethanesulfonate (CoM; coenzyme M) as the terminal methyl carrier in methanogenesis and have four enzymes for CoM biosynthesis. Coenzyme B-Coenzyme M heterodisulfide reductase (Hdr), requiring for the final reaction steps of methanogenic pathway, is divided into two types: cytoplasmic HdrABC in most methanogens and membrane-bound HdrED in Methanosarcina species. In methanotrophs and methyltrophs methane is oxidized to form formaldehyde, which is at the diverging point for further oxidation to CO2 for energy source and assimilation for biosynthesis. There are three pathways that convert formaldehyde to C2 or C3 compounds: serine pathway, ribulose monophosphate pathway, and xylulose monophosphate pathway. The first two pathways are found in prokaryotes and the third is found in yeast. As a special case of methylotrophs, various amines can be used as carbon sources in trimethylamine metabolism.

[Serine biosynthesis, glycerate-3P => serine (module M00020, complete in this genome)]
Step 1: 3-Phospho-D-glycerate => 3-Phosphonooxypyruvate. 3-Phospho-D-glycerate + NAD+ <=> 3-Phosphonooxypyruvate + NADH + H+ (R01513, EC 1.1.1.95). Catalysed by D-3-phosphoglycerate dehydrogenase / 2-oxoglutarate reductase: FOC84_07245, serA (FOC84_10065), FOC84_24875, FOC84_28990.
Step 2: 3-Phosphonooxypyruvate => O-Phospho-L-serine. O-Phospho-L-serine + 2-Oxoglutarate <=> 3-Phosphonooxypyruvate + L-Glutamate (R04173, EC 2.6.1.52). Catalysed by phosphoserine aminotransferase: serC (FOC84_04025), serC (FOC84_16965).
Step 3: O-Phospho-L-serine => L-Serine. O-Phospho-L-serine + H2O <=> L-Serine + Orthophosphate (R00582, EC 3.1.3.3). Catalysed by phosphoserine phosphatase: serB (FOC84_05320), serB (FOC84_28460).

[Formaldehyde assimilation, serine pathway (module M00346, partly present)]
Step 1: Glycine => L-Serine. 5,10-Methylenetetrahydrofolate + Glycine + H2O <=> Tetrahydrofolate + L-Serine (R00945, EC 2.1.2.1). Catalysed by glycine hydroxymethyltransferase: FOC84_09170, FOC84_16975.
Step 2: L-Serine => Hydroxypyruvate. L-Serine + Glyoxylate <=> Hydroxypyruvate + Glycine (R00588, EC 2.6.1.45). Catalysed by alanine-glyoxylate transaminase / serine-glyoxylate transaminase / serine-pyruvate transaminase: FOC84_27640.
Step 3: Hydroxypyruvate => D-Glycerate. Reaction R01388. No gene is listed for this step.
Step 4: D-Glycerate => 2-Phospho-D-glycerate. Reaction R08572. No gene is listed for this step.
Step 5: 2-Phospho-D-glycerate <=> Phosphoenolpyruvate. 2-Phospho-D-glycerate <=> Phosphoenolpyruvate + H2O (R00658, EC 4.2.1.11). Catalysed by enolase 1/2/3: eno (FOC84_04535).
Step 6: Phosphoenolpyruvate => Oxaloacetate. Orthophosphate + Oxaloacetate <=> H2O + Phosphoenolpyruvate + CO2 (R00345, EC 4.1.1.31). Catalysed by phosphoenolpyruvate carboxylase: ppc (FOC84_15725).
Step 7: Oxaloacetate => (S)-Malate. (S)-Malate + NAD+ <=> Oxaloacetate + NADH + H+ (R00342, EC 1.1.1.37). Catalysed by malate dehydrogenase: FOC84_04460.
Step 8: (S)-Malate => L-Malyl-CoA. Reaction R01256. No gene is listed for this step.
Step 9: L-Malyl-CoA => Glyoxylate. L-Malyl-CoA <=> Acetyl-CoA + Glyoxylate (R00473, EC 4.1.3.24). Catalysed by malyl-CoA/(S)-citramalyl-CoA lyase: FOC84_30065.
Step 10: Glyoxylate => Glycine. Reaction R00588 (FOC84_27640), as in step 2 of module M00346.

[F420 biosynthesis, archaea (module M00378, partly present)]
Step 1: 5-Amino-6-(1-D-ribitylamino)uracil => 5-Amino-5-(4-hydroxybenzyl)-6-(D-ribitylimino)-5,6-dihydrouracil. 5-Amino-6-(1-D-ribitylamino)uracil + L-Tyrosine + S-Adenosyl-L-methionine <=> 5-Amino-5-(4-hydroxybenzyl)-6-(D-ribitylimino)-5,6-dihydrouracil + Iminoglycine + L-Methionine + 5'-Deoxyadenosine (R12161, EC 2.5.1.147). Catalysed by FO synthase: cofH (FOC84_15060).
Step 2: 5-Amino-5-(4-hydroxybenzyl)-6-(D-ribitylimino)-5,6-dihydrouracil => 7,8-Didemethyl-8-hydroxy-5-deazariboflavin. 5-Amino-5-(4-hydroxybenzyl)-6-(D-ribitylimino)-5,6-dihydrouracil + S-Adenosyl-L-methionine <=> 7,8-Didemethyl-8-hydroxy-5-deazariboflavin + Ammonia + L-Methionine + 5'-Deoxyadenosine (R12162, EC 4.3.1.32). Catalysed by FO synthase: cofH.
Step 3: New starting compound: (2S)-2-Phospholactate => (2S)-Lactyl-2-diphospho-5'-guanosine. (2S)-2-Phospholactate + GTP <=> (2S)-Lactyl-2-diphospho-5'-guanosine + Diphosphate (R09397, EC 2.7.7.68). Catalysed by 2-phospho-L-lactate/phosphoenolpyruvate guanylyltransferase: cofC (FOC84_15070).
Step 4: (2S)-Lactyl-2-diphospho-5'-guanosine + 7,8-Didemethyl-8-hydroxy-5-deazariboflavin => Coenzyme F420-0. 7,8-Didemethyl-8-hydroxy-5-deazariboflavin + (2S)-Lactyl-2-diphospho-5'-guanosine <=> Coenzyme F420-0 + GMP (R09398, EC 2.7.8.28). Catalysed by LPPG:FO 2-phospho-L-lactate transferase: FOC84_15065.
Step 5: Coenzyme F420-0 => Coenzyme F420-1. Coenzyme F420-0 + GTP + L-Glutamate <=> Coenzyme F420-1 + GDP + Orthophosphate (R09399, EC 6.3.2.31). Catalysed by coenzyme F420-0:L-glutamate ligase / coenzyme F420-1:gamma-L-glutamate ligase: cofE (FOC84_15075).
Step 6: Coenzyme F420-1 => Coenzyme F420. Coenzyme F420-1 + GTP + L-Glutamate <=> Coenzyme F420 + GDP + Orthophosphate (R09400, EC 6.3.2.34). Catalysed by coenzyme F420-0:L-glutamate ligase / coenzyme F420-1:gamma-L-glutamate ligase: cofE.

[Formaldehyde assimilation, xylulose monophosphate pathway (module M00344, partly present)]
Step 1: Formaldehyde => Glycerone. Reaction R01440. No gene is listed for this step.
Step 2: Glycerone => Glycerone phosphate. Reaction R01011. No gene is listed for this step.
Step 3: Glycerone phosphate <=> D-Fructose 1,6-bisphosphate. D-Fructose 1,6-bisphosphate <=> Glycerone phosphate + D-Glyceraldehyde 3-phosphate (R01068, EC 4.1.2.13). Catalysed by fructose-bisphosphate aldolase, class II: FOC84_20655.
Step 4: D-Fructose 1,6-bisphosphate => D-Fructose 6-phosphate. D-Fructose 1,6-bisphosphate + H2O <=> D-Fructose 6-phosphate + Orthophosphate (R00762, EC 3.1.3.11). Catalysed by fructose-1,6-bisphosphatase I: FOC84_03050.

[Further reactions]
Acetate <=> Acetyl phosphate. ATP + Acetate <=> ADP + Acetyl phosphate (R00315, EC 2.7.2.1). Catalysed by acetate kinase: FOC84_20425.
Acetyl phosphate <=> Acetyl-CoA. Acetyl-CoA + Orthophosphate <=> CoA + Acetyl phosphate (R00230, EC 2.3.1.8). Catalysed by phosphate acetyltransferase: FOC84_20430, FOC84_31375.
Acetate <=> Acetyl-CoA. ATP + Acetate + CoA <=> AMP + Diphosphate + Acetyl-CoA (R00235, EC 6.2.1.1). Catalysed by acetyl-CoA synthetase: FOC84_00850, FOC84_04510, acs (FOC84_04685).
(2R)-3-Sulfolactate => 3-Sulfopyruvate. (2R)-3-Sulfolactate + NAD+ <=> 3-Sulfopyruvate + NADH + H+ (R07136, EC 1.1.1.37). Catalysed by malate dehydrogenase: FOC84_04460.
L-Serine => 5,10-Methylenetetrahydromethanopterin. L-Serine + 5,6,7,8-Tetrahydromethanopterin <=> 5,10-Methylenetetrahydromethanopterin + Glycine + H2O (R09099, EC 2.1.2.1). Catalysed by glycine hydroxymethyltransferase: FOC84_09170, FOC84_16975.
2-Phospho-D-glycerate <=> 3-Phospho-D-glycerate (R01518, EC 5.4.2.11). Catalysed by 2,3-bisphosphoglycerate-dependent phosphoglycerate mutase: gpmA (FOC84_14810); 2,3-bisphosphoglycerate-dependent phosphoglycerate mutase: FOC84_21005.
Phosphoenolpyruvate => Enolpyruvoyl-2-diphospho-5'-guanosine. Phosphoenolpyruvate + GTP <=> Enolpyruvoyl-2-diphospho-5'-guanosine + Diphosphate (R12646, EC 2.7.7.105). Catalysed by 2-phospho-L-lactate/phosphoenolpyruvate guanylyltransferase: cofC.
Enolpyruvoyl-2-diphospho-5'-guanosine + 7,8-Didemethyl-8-hydroxy-5-deazariboflavin => Dehydro coenzyme F420-0. Enolpyruvoyl-2-diphospho-5'-guanosine + 7,8-Didemethyl-8-hydroxy-5-deazariboflavin <=> GMP + Dehydro coenzyme F420-0 (R12648, EC 2.7.8.28). Catalysed by LPPG:FO 2-phospho-L-lactate transferase: FOC84_15065.
Formate => CO2. Formate + NAD+ <=> H+ + CO2 + NADH (R00519, EC 1.17.1.9). Catalysed by formate dehydrogenase major subunit: fdnG (FOC84_11250), fdhF (FOC84_20080); formate dehydrogenase iron-sulfur subunit: fdxH (FOC84_11245), FOC84_20085; formate dehydrogenase subunit delta: FOC84_20070; formate dehydrogenase subunit gamma: FOC84_11240, FOC84_20090.
Pyruvate => Phosphoenolpyruvate. ATP + Pyruvate + H2O <=> AMP + Phosphoenolpyruvate + Orthophosphate (R00199, EC 2.7.9.2). Catalysed by pyruvate, water dikinase: ppsA (FOC84_31690).
S-(Hydroxymethyl)glutathione => S-Formylglutathione. S-(Hydroxymethyl)glutathione + NAD+ <=> S-Formylglutathione + NADH + H+ (R06983, EC 1.1.1.284). Catalysed by S-(hydroxymethyl)glutathione dehydrogenase / alcohol dehydrogenase: FOC84_11460.
S-Formylglutathione => Formate. S-Formylglutathione + H2O <=> Formate + Glutathione (R00527, EC 3.1.2.12). Catalysed by S-formylglutathione hydrolase: fghA (FOC84_11755).

[Compounds on the reference map, across all species]
CO2; Pyruvate; Acetyl-CoA; Acetate; Oxaloacetate; Glycine; Glyoxylate; Formate; L-Serine; Formaldehyde; Phosphoenolpyruvate; L-Tyrosine; D-Fructose 6-phosphate; Tetrahydrofolate; Glycerone phosphate; D-Glyceraldehyde 3-phosphate; Methanol; 5,10-Methylenetetrahydrofolate; (S)-Malate; Hydroxypyruvate; Glycerone; 3-Phospho-D-glycerate; D-Ribulose 5-phosphate; Methylamine; Acetyl phosphate; D-Xylulose 5-phosphate; CO; D-Glycerate; 2-Oxoadipate; D-Fructose 1,6-bisphosphate; Tyramine; Dimethylamine; Trimethylamine; Sulfoacetaldehyde; 2-Phospho-D-glycerate; Methanofuran; Coenzyme F420; Formylmethanofuran; O-Phospho-L-serine; S-Formylglutathione; N-Methyl-L-glutamate; Reduced coenzyme F420; Trimethylamine N-oxide; 5,6,7,8-Tetrahydromethanopterin; 5-Formyl-5,6,7,8-tetrahydromethanopterin; Methane; 3-Phosphonooxypyruvate; Coenzyme M; 2-(Methylthio)ethanesulfonate; 5,10-Methenyltetrahydromethanopterin; L-Malyl-CoA; 5,10-Methylenetetrahydromethanopterin; 5-Methyl-5,6,7,8-tetrahydromethanopterin; Coenzyme B; 5-Amino-6-(1-D-ribitylamino)uracil; Coenzyme M 7-mercaptoheptanoylthreonine-phosphate heterodisulfide; 3-Sulfopyruvate; D-arabino-Hex-3-ulose 6-phosphate; (2R)-O-Phospho-3-sulfolactate; (2R)-3-Sulfolactate; S-(Hydroxymethyl)glutathione; (R)-(Homo)2-citrate; 2-Oxopimelate; 2-Oxosuberate; 7-Oxoheptanoic acid; 7-Mercaptoheptanoic acid; 7-Mercaptoheptanoylthreonine; (-)-threo-Iso(homo)2-citrate; (R)-(Homo)3-citrate; (-)-threo-Iso(homo)3-citrate; 5-Methyl-H4SPT; Tetrahydrosarcinapterin; Coenzyme F420-3; Coenzyme F420-1; Coenzyme F420-0; 7,8-Didemethyl-8-hydroxy-5-deazariboflavin; (2S)-Lactyl-2-diphospho-5'-guanosine; (2S)-2-Phospholactate; cis-(Homo)2-aconitate; cis-(Homo)3-aconitate; gamma-Glutamyltyramine; (5-Formylfuran-3-yl)methyl phosphate; [5-(Aminomethyl)furan-3-yl]methyl phosphate; [5-(Aminomethyl)furan-3-yl]methyl diphosphate; (4-{4-[2-(gamma-L-Glutamylamino)ethyl]phenoxymethyl}furan-2-yl)methanamine; 5-Amino-5-(4-hydroxybenzyl)-6-(D-ribitylimino)-5,6-dihydrouracil; Dehydro coenzyme F420-0; Enolpyruvoyl-2-diphospho-5'-guanosine

[Modules complete in this genome]
Serine biosynthesis, glycerate-3P => serine (M00020)

[Related pathways]
Glycolysis / Gluconeogenesis; Pentose phosphate pathway; Glycine, serine and threonine metabolism; Lysine biosynthesis; Glyoxylate and dicarboxylate metabolism; Other carbon fixation pathways; Riboflavin metabolism; Folate biosynthesis; Nitrogen metabolism; Sulfur metabolism
